# Citrate cycle (TCA cycle) - Ectopseudomonas oleovorans
KEGG pathway ppse00020
Organism: Ectopseudomonas oleovorans (Prokaryotes > Bacteria > other Gammaproteobacteria > Ectopseudomonas)
Derived from the reference map by orthology, which does not show that the pathway is active here.
Class: Metabolism > Carbohydrate metabolism

The citrate cycle (TCA cycle, Krebs cycle) is an important aerobic pathway for the final steps of the oxidation of carbohydrates and fatty acids. The cycle starts with acetyl-CoA, the activated form of acetate, derived from glycolysis and pyruvate oxidation for carbohydrates and from beta oxidation of fatty acids. The two-carbon acetyl group in acetyl-CoA is transferred to the four-carbon compound of oxaloacetate to form the six-carbon compound of citrate. In a series of reactions two carbons in citrate are oxidized to CO2 and the reaction pathway supplies NADH for use in the oxidative phosphorylation and other metabolic processes. The pathway also supplies important precursor metabolites including 2-oxoglutarate. At the end of the cycle the remaining four-carbon part is transformed back to oxaloacetate. According to the genome sequence data, many organisms seem to lack genes for the full cycle, but contain genes for specific segments.

Citrate cycle (TCA cycle, Krebs cycle) (module M00009, complete in this genome):
(1) Acetyl-CoA + Oxaloacetate <=> Citrate. Citrate + CoA <=> Acetyl-CoA + H2O + Oxaloacetate (R00351, EC 2.3.3.1, 2.3.3.5). Catalysed by citrate synthase: gltA (BN5_2182); 2-methylcitrate synthase: prpC (BN5_2138).
(2) Citrate <=> Isocitrate. Citrate <=> cis-Aconitate + H2O (R01325, EC 4.2.1.3). Catalysed by aconitate hydratase 2 / 2-methylisocitrate dehydratase: acnB (BN5_1757); aconitate hydratase A / 2-methylisocitrate dehydratase: acnA (BN5_2542). Then: Isocitrate <=> cis-Aconitate + H2O (R01900, EC 4.2.1.3). Catalysed by aconitate hydratase 2 / 2-methylisocitrate dehydratase: acnB; aconitate hydratase A / 2-methylisocitrate dehydratase: acnA. Alternatively: Citrate <=> Isocitrate (R01324, EC 4.2.1.3). Catalysed by aconitate hydratase 2 / 2-methylisocitrate dehydratase: acnB; aconitate hydratase A / 2-methylisocitrate dehydratase: acnA.
(3) Isocitrate => 2-Oxoglutarate. Isocitrate + NADP+ <=> Oxalosuccinate + NADPH + H+ (R01899, EC 1.1.1.42). Catalysed by isocitrate dehydrogenase: icd (BN5_1863), icdA (BN5_1864). Then: Oxalosuccinate <=> 2-Oxoglutarate + CO2 (R00268, EC 1.1.1.42). Catalysed by isocitrate dehydrogenase: icd, icdA. Alternatively: Isocitrate + NADP+ <=> 2-Oxoglutarate + CO2 + NADPH + H+ (R00267, EC 1.1.1.42). Catalysed by isocitrate dehydrogenase: icd, icdA.
(4) 2-Oxoglutarate + Enzyme N6-(lipoyl)lysine => [Dihydrolipoyllysine-residue succinyltransferase] S-succinyldihydrolipoyllysine. 2-Oxoglutarate + Thiamin diphosphate <=> 3-Carboxy-1-hydroxypropyl-ThPP + CO2 (R00621, EC 1.2.4.2). Catalysed by 2-oxoglutarate dehydrogenase E1 component: sucA (BN5_2177). Then: 3-Carboxy-1-hydroxypropyl-ThPP + Enzyme N6-(lipoyl)lysine <=> [Dihydrolipoyllysine-residue succinyltransferase] S-succinyldihydrolipoyllysine + Thiamin diphosphate (R03316, EC 1.2.4.2). Catalysed by 2-oxoglutarate dehydrogenase E1 component: sucA. Alternatively: 2-Oxoglutarate + Enzyme N6-(lipoyl)lysine <=> [Dihydrolipoyllysine-residue succinyltransferase] S-succinyldihydrolipoyllysine + CO2 (R01700, EC 1.2.4.2). Catalysed by 2-oxoglutarate dehydrogenase E1 component: sucA.
(5) [Dihydrolipoyllysine-residue succinyltransferase] S-succinyldihydrolipoyllysine <=> Succinyl-CoA + Enzyme N6-(dihydrolipoyl)lysine. Succinyl-CoA + Enzyme N6-(dihydrolipoyl)lysine <=> CoA + [Dihydrolipoyllysine-residue succinyltransferase] S-succinyldihydrolipoyllysine (R02570, EC 2.3.1.61). Catalysed by 2-oxoglutarate dehydrogenase E2 component (dihydrolipoamide succinyltransferase): sucB (BN5_2176).
(6) Enzyme N6-(dihydrolipoyl)lysine <=> Enzyme N6-(lipoyl)lysine. Enzyme N6-(dihydrolipoyl)lysine + NAD+ <=> Enzyme N6-(lipoyl)lysine + NADH + H+ (R07618, EC 1.8.1.4). Catalysed by dihydrolipoyl dehydrogenase: lpdA (BN5_2175).
(7) Succinyl-CoA <=> Succinate. ATP + Succinate + CoA <=> ADP + Orthophosphate + Succinyl-CoA (R00405, EC 6.2.1.5). Catalysed by succinyl-CoA synthetase alpha subunit: sucD (BN5_2173); succinyl-CoA synthetase beta subunit: sucC (BN5_2174).
(8) Succinate <=> Fumarate. Quinone + Succinate <=> Hydroquinone + Fumarate (R02164, EC 1.3.5.1). Catalysed by succinate dehydrogenase flavoprotein subunit: sdhA (BN5_2179); succinate dehydrogenase iron-sulfur subunit: sdhB (BN5_2178); succinate dehydrogenase cytochrome b subunit: sdhC (BN5_2181), BN5_4448; succinate dehydrogenase membrane anchor subunit: sdhD (BN5_2180).
(9) Fumarate <=> (S)-Malate. (S)-Malate <=> Fumarate + H2O (R01082, EC 4.2.1.2). Catalysed by fumarate hydratase, class I: fumB (BN5_1202); fumarate hydratase, class II: fumC (BN5_1524).
(10) (S)-Malate => Oxaloacetate. (S)-Malate + Quinone <=> Oxaloacetate + Hydroquinone (R00361, EC 1.1.5.4). Catalysed by malate dehydrogenase (quinone): mqoB (BN5_1358), mqoA (BN5_0860).

Pyruvate oxidation, pyruvate => acetyl-CoA (module M00307, complete in this genome):
(1) Pyruvate + Thiamin diphosphate => 2-(alpha-Hydroxyethyl)thiamine diphosphate. Pyruvate + Thiamin diphosphate <=> 2-(alpha-Hydroxyethyl)thiamine diphosphate + CO2 (R00014, EC 1.2.4.1). Catalysed by pyruvate dehydrogenase E1 component: aceE (BN5_0465).
(2) 2-(alpha-Hydroxyethyl)thiamine diphosphate + Enzyme N6-(lipoyl)lysine <=> [Dihydrolipoyllysine-residue acetyltransferase] S-acetyldihydrolipoyllysine + Thiamin diphosphate (R03270, EC 1.2.4.1). Catalysed by pyruvate dehydrogenase E1 component: aceE.
(3) [Dihydrolipoyllysine-residue acetyltransferase] S-acetyldihydrolipoyllysine <=> Acetyl-CoA + Enzyme N6-(dihydrolipoyl)lysine. Acetyl-CoA + Enzyme N6-(dihydrolipoyl)lysine <=> CoA + [Dihydrolipoyllysine-residue acetyltransferase] S-acetyldihydrolipoyllysine (R02569, EC 2.3.1.12). Catalysed by pyruvate dehydrogenase E2 component (dihydrolipoyllysine-residue acetyltransferase): aceF (BN5_0464).
* Alternative to steps 1-3: Pyruvate => Acetyl-CoA. Pyruvate + CoA + NAD+ <=> Acetyl-CoA + CO2 + NADH + H+ (R00209, EC 1.2.1.104). Catalysed by pyruvate dehydrogenase E1 component: aceE; dihydrolipoyl dehydrogenase: lpdA; pyruvate dehydrogenase E2 component (dihydrolipoyllysine-residue acetyltransferase): aceF.
(4) Enzyme N6-(dihydrolipoyl)lysine <=> Enzyme N6-(lipoyl)lysine. Reaction R07618 (lpdA), as in step 6 of module M00009.

Further reactions:
* Oxaloacetate => Phosphoenolpyruvate. ATP + Oxaloacetate <=> ADP + Phosphoenolpyruvate + CO2 (R00341, EC 4.1.1.49). Catalysed by phosphoenolpyruvate carboxykinase (ATP): pckA (BN5_0287).
* Pyruvate => Oxaloacetate. ATP + Pyruvate + HCO3- <=> ADP + Orthophosphate + Oxaloacetate (R00344, EC 6.4.1.1). Catalysed by pyruvate carboxylase subunit A: pycA (BN5_4310); pyruvate carboxylase subunit B: oadA (BN5_4309).

Modules complete in this genome:
* Citrate cycle, first carbon oxidation, oxaloacetate => 2-oxoglutarate (M00010)
* Citrate cycle, second carbon oxidation, 2-oxoglutarate => oxaloacetate (M00011)
* Gluconeogenesis, oxaloacetate => fructose-6P (M00003)
* Citrate cycle (TCA cycle, Krebs cycle) (M00009)
* Pyruvate oxidation, pyruvate => acetyl-CoA (M00307)
* Methylcitrate cycle (M00982)
